MapMan bin: Cell division > DNA replication > organelle machinery > genome stability maintenance
Species: Arabidopsis thaliana
Database: MapMan bin assignment (MapMan store resource 532)
Identifier: 13.1.6.8
Parent bin: Cell division > DNA replication > organelle machinery
Child terms with annotated genes: Cell division > DNA replication > organelle machinery > genome stability maintenance > recombinase (RecA) (4); Cell division > DNA replication > organelle machinery > genome stability maintenance > DNA translocase (RecG) (1); Cell division > DNA replication > organelle machinery > genome stability maintenance > RecA-activity modulator (RecX) (1); Cell division > DNA replication > organelle machinery > genome stability maintenance > RecA-activity effector (RadA) (1); Cell division > DNA replication > organelle machinery > genome stability maintenance > regulatory protein (MSH1) (1)

Cell division > DNA replication > organelle machinery > genome stability maintenance > recombinase (RecA) (4):
- AT3G32920 (P-loop containing nucleoside triphosphate hydrolases superfamily protein)
- RECA3 (RECA homolog 3)
- RECA1 (recA DNA recombination family protein)
- RECA2 (recA DNA recombination family protein)

Cell division > DNA replication > organelle machinery > genome stability maintenance > DNA translocase (RecG) (1):
- AT2G01440 (DEAD/DEAH box RNA helicase family protein)

Cell division > DNA replication > organelle machinery > genome stability maintenance > RecA-activity modulator (RecX) (1):
AT3G13226

Cell division > DNA replication > organelle machinery > genome stability maintenance > RecA-activity effector (RadA) (1):
- AT5G50340 (DNA repair protein RadA-like protein)

Cell division > DNA replication > organelle machinery > genome stability maintenance > regulatory protein (MSH1) (1):
MSH1
